FAD biosynthesis in Bradyrhizobium shewense

Class: Cofactor biosynthesis. Proteins placed by automatic annotation (unreviewed entries).

Sub-pathway: FAD from FMN
Step 1 of 1: FAD synthase (EC 2.7.7.2); riboflavin kinase (EC 2.7.1.26). Genes: GA0061098_1008270 (A0A1C3WN24)
  FMN + ATP + H(+) = FAD + diphosphate [RHEA:17237]
  riboflavin + ATP = FMN + ADP + H(+) [RHEA:14357]
